# DNA replication - Paenibacillus rhizovicinus
KEGG pathway prz03030
Organism: Paenibacillus rhizovicinus (Prokaryotes > Bacteria > Bacilli > Paenibacillus)
Derived from the reference map by orthology, which does not show that the pathway is active here.
Class: Genetic Information Processing > Replication and repair

[Genes]
- ligA (GZH47_18670): NAD-dependent DNA ligase LigA [K01972; EC 6.5.1.2]
- dnaB (GZH47_16365): replicative DNA helicase [K02314; EC 5.6.2.3]
- GZH47_05880: DNA primase [K02316; EC 2.7.7.101]
- GZH47_33325: toprim domain-containing protein [K02316; EC 2.7.7.101]
- polA (GZH47_26160): DNA polymerase I [K02335; EC 2.7.7.7]
- GZH47_07065: DNA polymerase III subunit alpha [K02337; EC 2.7.7.7]
- dnaE (GZH47_33615): DNA polymerase III subunit alpha [K02337; EC 2.7.7.7]
- dnaN (GZH47_16195): DNA polymerase III subunit beta [K02338; EC 2.7.7.7]
- dnaN (GZH47_17320): DNA polymerase III subunit beta [K02338; EC 2.7.7.7]
- GZH47_32165: DNA polymerase III subunit beta [K02338; EC 2.7.7.7]
- dnaN (GZH47_33360): DNA polymerase III subunit beta [K02338; EC 2.7.7.7]
- holA (GZH47_06145): DNA polymerase III subunit delta [K02340; EC 2.7.7.7]
- holB (GZH47_16100): DNA polymerase III subunit delta' [K02341; EC 2.7.7.7]
- GZH47_10345: 3'-5' exonuclease [K02342; EC 2.7.7.7]
- GZH47_27835: 3'-5' exonuclease [K02342; EC 2.7.7.7]
- dnaX (GZH47_14925): DNA polymerase III subunit gamma/tau [K02343; EC 2.7.7.7]
- ssb (GZH47_16325): single-strand DNA-binding protein [K03111]
- GZH47_13625: ribonuclease H [K03469; EC 3.1.26.4]
- GZH47_33070: ribonuclease HI [K03469; EC 3.1.26.4]
- GZH47_33100: hypothetical protein [K03469; EC 3.1.26.4]
- GZH47_04025: ribonuclease HII [K03470; EC 3.1.26.4]
- GZH47_03725: PolC-type DNA polymerase III [K03763; EC 2.7.7.7]
